MapMan bin: Nutrient uptake > phosphorus assimilation > phosphate signalling
Species: Arabidopsis thaliana
Database: MapMan bin assignment (Mercator4 X4, Ensembl Plants 39)
Identifier: 25.3.1
Parent bin: Nutrient uptake > phosphorus assimilation
Child terms with annotated genes: Nutrient uptake > phosphorus assimilation > phosphate signalling > PHR1 transcription factor (3); Nutrient uptake > phosphorus assimilation > phosphate signalling > PHO2 ubiquitin-conjugating E2 protein (1)

Nutrient uptake > phosphorus assimilation > phosphate signalling > PHR1 transcription factor (3):
PHL1, PHR1, AT3G04450

Nutrient uptake > phosphorus assimilation > phosphate signalling > PHO2 ubiquitin-conjugating E2 protein (1):
PHO2
